# KEGG_DUAL-SPECIFICITY_KINASE

Organism: Populus trichocarpa
Source: PlantGSEA

dual-specificity kinase

Genes (2):
- Potri.012G089700
- Potri.015G085700
